Organism: Pyxidicoccus fallax. Proteins placed by automatic annotation (unreviewed entries).

Member: D-alanine--D-alanine ligase (EC 6.3.2.4). Genes: ddl (HG543_38810, A0A848LS28)
  2 D-alanine + ATP = D-alanyl-D-alanine + ADP + phosphate + H(+) [RHEA:11224]
Member: UDP-N-acetylmuramate dehydrogenase (EC 1.3.1.98). Genes: murB (HG543_11645, A0A848L9I1)
  UDP-N-acetyl-alpha-D-muramate + NADP(+) = UDP-N-acetyl-3-O-(1-carboxyvinyl)-alpha-D-glucosamine + NADPH + H(+) [RHEA:12248]
Member: glutamate racemase (EC 5.1.1.3). Genes: murI (HG543_30775, A0A848LNE1)
  L-glutamate = D-glutamate [RHEA:12813]
Member: UDP-N-acetylmuramoyl-L-alanine--D-glutamate ligase (EC 6.3.2.9). Genes: murD (HG543_11665, A0A848LF07)
  UDP-N-acetyl-alpha-D-muramoyl-L-alanine + D-glutamate + ATP = UDP-N-acetyl-alpha-D-muramoyl-L-alanyl-D-glutamate + ADP + phosphate + H(+) [RHEA:16429]
Member: UDP-N-acetylglucosamine 1-carboxyvinyltransferase (EC 2.5.1.7). Genes: murA (HG543_52775, A0A848M043)
  phosphoenolpyruvate + UDP-N-acetyl-alpha-D-glucosamine = UDP-N-acetyl-3-O-(1-carboxyvinyl)-alpha-D-glucosamine + phosphate [RHEA:18681]
Member: UDP-N-acetylmuramate--L-alanine ligase (EC 6.3.2.8). Genes: murC (HG543_11650, A0A848L922)
  UDP-N-acetyl-alpha-D-muramate + L-alanine + ATP = UDP-N-acetyl-alpha-D-muramoyl-L-alanine + ADP + phosphate + H(+) [RHEA:23372]
Member: UDP-N-acetylmuramoyl-L-alanyl-D-glutamate--2,6-diaminopimelate ligase (EC 6.3.2.13). Genes: murE (HG543_11680, A0A848LAI5)
  UDP-N-acetyl-alpha-D-muramoyl-L-alanyl-D-glutamate + meso-2,6-diaminopimelate + ATP = UDP-N-acetyl-alpha-D-muramoyl-L-alanyl-gamma-D-glutamyl-meso-2,6-diaminopimelate + ADP + phosphate + H(+) [RHEA:23676]
Member: peptidoglycan glycosyltransferase (EC 2.4.99.28). Genes: pbpC (HG543_08905, A0A848L9P2), pbpC (HG543_10975, A0A848LER8), rodA (HG543_20820, A0A848LH69), mtgA (HG543_36760, A0A848LRW1), HG543_41170 (A0A848LTA5), HG543_41390 (A0A848LUI8), mtgA (HG543_51655, A0A848LZI0)
  [GlcNAc-(1->4)-Mur2Ac(oyl-L-Ala-gamma-D-Glu-L-Lys-D-Ala-D-Ala)](n)-di-trans,octa-cis-undecaprenyl diphosphate + beta-D-GlcNAc-(1->4)-Mur2Ac(oyl-L-Ala-gamma-D-Glu-L-Lys-D-Ala-D-Ala)-di-trans,octa-cis-undecaprenyl diphosphate = [GlcNAc-(1->4)-Mur2Ac(oyl-L-Ala-gamma-D-Glu-L-Lys-D-Ala-D-Ala)](n+1)-di-trans,octa-cis-undecaprenyl diphosphate + di-trans,octa-cis-undecaprenyl diphosphate + H(+) [RHEA:23708]
Member: UDP-N-acetylmuramoyl-tripeptide--D-alanyl-D-alanine ligase (EC 6.3.2.10). Genes: murF (HG543_11675, A0A848LF56)
  D-alanyl-D-alanine + UDP-N-acetyl-alpha-D-muramoyl-L-alanyl-gamma-D-glutamyl-meso-2,6-diaminopimelate + ATP = UDP-N-acetyl-alpha-D-muramoyl-L-alanyl-gamma-D-glutamyl-meso-2,6-diaminopimeloyl-D-alanyl-D-alanine + ADP + phosphate + H(+) [RHEA:28374]
Member: phospho-N-acetylmuramoyl-pentapeptide-transferase (EC 2.7.8.13). Genes: mraY (HG543_11670, A0A848LAG3)
  UDP-N-acetyl-alpha-D-muramoyl-L-alanyl-gamma-D-glutamyl-meso-2,6-diaminopimeloyl-D-alanyl-D-alanine + di-trans,octa-cis-undecaprenyl phosphate = di-trans,octa-cis-undecaprenyl diphospho-N-acetyl-alpha-D-muramoyl-L-alanyl-D-glutamyl-meso-2,6-diaminopimeloyl-D-alanyl-D-alanine + UMP [RHEA:28386]
Member: undecaprenyldiphospho-muramoylpentapeptide beta-N-acetylglucosaminyltransferase (EC 2.4.1.227). Genes: murG (HG543_11655, A0A848LG77)
  di-trans,octa-cis-undecaprenyl diphospho-N-acetyl-alpha-D-muramoyl-L-alanyl-D-glutamyl-meso-2,6-diaminopimeloyl-D-alanyl-D-alanine + UDP-N-acetyl-alpha-D-glucosamine = di-trans,octa-cis-undecaprenyl diphospho-[N-acetyl-alpha-D-glucosaminyl-(1->4)]-N-acetyl-alpha-D-muramoyl-L-alanyl-D-glutamyl-meso-2,6-diaminopimeloyl-D-alanyl-D-alanine + UDP + H(+) [RHEA:31227]
Other members. Genes: HG543_05505 (A0A848LC62), murJ (HG543_17040, A0A848LHE8), HG543_41635 (A0A848LUL8), HG543_48360 (A0A848LYE2), HG543_52380 (A0A848M0Y5)

Pathway: peptidoglycan biosynthesis (cell wall biogenesis) in Pyxidicoccus fallax.
